Organism: Mycolicibacterium austroafricanum. Proteins placed by automatic annotation (unreviewed entries).

Sub-pathway: L-homocysteine from O-succinyl-L-homoserine
Step 1 of 1. Genes: metZ (AELLOGFF_00611, A0A5S9PUU8)
  O-succinyl-L-homoserine + hydrogen sulfide = L-homocysteine + succinate [RHEA:27826]

Sub-pathway: L-homoserine from L-aspartate
Step 1 of 3: aspartate kinase (EC 2.7.2.4). Genes: ask (AELLOGFF_06163, A0A5S9R9G8)
  L-aspartate + ATP = 4-phospho-L-aspartate + ADP [RHEA:23776]
Step 2 of 3: aspartate-semialdehyde dehydrogenase (EC 1.2.1.11). Genes: asd (AELLOGFF_06162, A0A5S9R8U5)
  L-aspartate 4-semialdehyde + phosphate + NADP(+) = 4-phospho-L-aspartate + NADPH + H(+) [RHEA:24284]
Step 3 of 3: homoserine dehydrogenase (EC 1.1.1.3). Genes: hom (AELLOGFF_04375, A0A5S9QS79)
  L-homoserine + NAD(+) = L-aspartate 4-semialdehyde + NADH + H(+) [RHEA:15757]
  L-homoserine + NADP(+) = L-aspartate 4-semialdehyde + NADPH + H(+) [RHEA:15761]

Sub-pathway: L-methionine from L-homocysteine (MetH route)
Step 1 of 1: methionine synthase (EC 2.1.1.13). Genes: metH_1 (AELLOGFF_02003, A0A5S9R8Z2)
  (6S)-5-methyl-5,6,7,8-tetrahydrofolate + L-homocysteine = (6S)-5,6,7,8-tetrahydrofolate + L-methionine [RHEA:11172]

Sub-pathway: O-acetyl-L-homoserine from L-homoserine
Step 1 of 1: homoserine O-acetyltransferase (EC 2.3.1.31). Genes: metXA (AELLOGFF_05247, A0A5S9R4E5)
  L-homoserine + acetyl-CoA = O-acetyl-L-homoserine + CoA [RHEA:13701]

Pathway: L-methionine biosynthesis via de novo pathway (amino-acid biosynthesis) in Mycolicibacterium austroafricanum.
